starch degradation I in Minicystis rosea
Subsystem of Minicystis-rosea (paromita98/RECONSTRUCTION-OF-GENOME-SCALE-METABOLIC-MODEL), a genome-scale metabolic model of Minicystis rosea. It holds 13 reactions and 1 gene.

- H2O + Sucrose -> D-Glucose + D-Fructose in the cytosol. sucrose glucohydrolase (EC 3.2.1.20), encoded by NZ_CP016211_1_2641071_2642690. KEGG R00801, R06087; MetaNetX MNXR104638.
- H2O + Amylotriose -> D-Glucose + Maltose in the cytosol. Maltodextrin glucosidase (maltotriose) (EC 3.2.1.20), encoded by NZ_CP016211_1_2641071_2642690. MetaNetX MNXR101619.
- H2O + Maltose -> 2 D-Glucose in the cytosol. maltose glucohydrolase (EC 3.2.1.20), encoded by NZ_CP016211_1_2641071_2642690. KEGG R00028; MetaNetX MNXR101350.
- 5 H2O + Dextrin -> 6 D-Glucose in the cytosol. Maltodextrin glucosidase (dextrin) (EC 3.2.1.20), encoded by NZ_CP016211_1_2641071_2642690.
- H2O + alpha-Maltose -> 2 ALPHA-D-GLUCOSE in the cytosol. maltose glucohydrolase (EC 3.2.1.20), encoded by NZ_CP016211_1_2641071_2642690.
- H2O + beta-Maltose -> 2 ALPHA-D-GLUCOSE in the cytosol. maltose glucohydrolase (EC 3.2.1.20), encoded by NZ_CP016211_1_2641071_2642690.
- H2O + Sucrose -> beta-D-Glucose + D-Fructose in the cytosol. sucrose glucohydrolase (EC 3.2.1.20), encoded by NZ_CP016211_1_2641071_2642690.
- H2O + Sucrose -> D-Fructose + ALPHA-D-GLUCOSE in the cytosol. sucrose glucohydrolase (EC 3.2.1.20), encoded by NZ_CP016211_1_2641071_2642690.
- 3 H2O + Maltodextrin -> 4 D-Glucose in the cytosol. maltodextrin glucosidase (EC 3.2.1.20), encoded by NZ_CP016211_1_2641071_2642690.
- Maltotridecaose-e0 + 6 H2O -> D-Glucose + 6 Maltose in the extracellular space. alpha or beta glcosidase (acting on maltotridecaose) (EC 3.2.1.1), encoded by NZ_CP016211_1_2641071_2642690.
- 3 H2O + Maltooctaose-e0 -> 4 Maltose in the extracellular space. alpha or beta glcosidase (acting on maltooctaose) (EC 3.2.1.1), encoded by NZ_CP016211_1_2641071_2642690.
- 2 H2O + Maltohexaose-e0 -> 3 Maltose in the extracellular space. alpha or beta glcosidase (acting on maltohexose) (EC 3.2.1.1), encoded by NZ_CP016211_1_2641071_2642690.
- 5 H2O + Maltoundecaose-e0 -> D-Glucose + 5 Maltose in the extracellular space. alpha or beta glcosidase (acting on maltoundecaose) (EC 3.2.1.1), encoded by NZ_CP016211_1_2641071_2642690.